# Protein biosynthesis > organelle machinery > plastidial ribosome > large ribosomal subunit proteome > component psRPL12

Organism: Setaria viridis
Source: MapMan bin assignment (PLAZA 5.0)

Genes assigned to this bin (2):
- LOC117847443 (large ribosomal subunit protein bL12c)
- LOC117855332 (large ribosomal subunit protein bL12c)

Identifier: 17.7.2.1.10
Parent bin: Protein biosynthesis > organelle machinery > plastidial ribosome > large ribosomal subunit proteome
